# Fatty acid degradation - Candidatus Filomicrobium marinum Y
KEGG pathway fiy00071
Organism: Candidatus Filomicrobium marinum Y (Prokaryotes > Bacteria > Alphaproteobacteria > Filomicrobium)
Projected from a reference pathway through KEGG orthologs, so not all of it need apply to this organism.
Class: Metabolism > Lipid metabolism

## beta-Oxidation (module M00087, partly present)
Step 1: Palmitoyl-CoA => trans-Hexadec-2-enoyl-CoA. Palmitoyl-CoA + FAD <=> trans-Hexadec-2-enoyl-CoA + FADH2 (R01279, EC 1.3.99.-). Catalysed by acyl-CoA dehydrogenase: fadE (BN1229_v1_3031).
Step 2: trans-Hexadec-2-enoyl-CoA <=> (S)-3-Hydroxyhexadecanoyl-CoA. (S)-3-Hydroxyhexadecanoyl-CoA <=> trans-Hexadec-2-enoyl-CoA + H2O (R04738, EC 4.2.1.17). Catalysed by enoyl-CoA hydratase: paaF (BN1229_v1_0812), fadB (BN1229_v1_1287); 3-hydroxyacyl-CoA dehydrogenase / enoyl-CoA hydratase / 3-hydroxybutyryl-CoA epimerase: BN1229_v1_3032.
Step 3: (S)-3-Hydroxyhexadecanoyl-CoA <=> 3-Oxopalmitoyl-CoA. (S)-3-Hydroxyhexadecanoyl-CoA + NAD+ <=> 3-Oxopalmitoyl-CoA + NADH + H+ (R04737, EC 1.1.1.35). Catalysed by 3-hydroxyacyl-CoA dehydrogenase / enoyl-CoA hydratase / 3-hydroxybutyryl-CoA epimerase: BN1229_v1_3032.
Step 4: 3-Oxopalmitoyl-CoA <=> Tetradecanoyl-CoA + Acetyl-CoA. Reaction R03991. No gene is listed for this step.
Step 5: Tetradecanoyl-CoA => trans-Tetradec-2-enoyl-CoA. Tetradecanoyl-CoA + FAD <=> trans-Tetradec-2-enoyl-CoA + FADH2 (R03990, EC 1.3.99.-). Catalysed by acyl-CoA dehydrogenase: fadE.
Step 6: trans-Tetradec-2-enoyl-CoA <=> (S)-3-Hydroxytetradecanoyl-CoA. (S)-3-Hydroxytetradecanoyl-CoA <=> trans-Tetradec-2-enoyl-CoA + H2O (R04740, EC 4.2.1.17). Catalysed by enoyl-CoA hydratase: paaF, fadB; 3-hydroxyacyl-CoA dehydrogenase / enoyl-CoA hydratase / 3-hydroxybutyryl-CoA epimerase: BN1229_v1_3032.
Step 7: (S)-3-Hydroxytetradecanoyl-CoA <=> 3-Oxotetradecanoyl-CoA. (S)-3-Hydroxytetradecanoyl-CoA + NAD+ <=> 3-Oxotetradecanoyl-CoA + NADH (R04739, EC 1.1.1.35). Catalysed by 3-hydroxyacyl-CoA dehydrogenase / enoyl-CoA hydratase / 3-hydroxybutyryl-CoA epimerase: BN1229_v1_3032.
Step 8: 3-Oxotetradecanoyl-CoA <=> Lauroyl-CoA + Acetyl-CoA. Reaction R03858. No gene is listed for this step.
Step 9: Lauroyl-CoA => 2-trans-Dodecenoyl-CoA. Lauroyl-CoA + FAD <=> 2-trans-Dodecenoyl-CoA + FADH2 (R03857, EC 1.3.99.-). Catalysed by acyl-CoA dehydrogenase: fadE.
Step 10: 2-trans-Dodecenoyl-CoA <=> (S)-3-Hydroxydodecanoyl-CoA. (S)-3-Hydroxydodecanoyl-CoA <=> 2-trans-Dodecenoyl-CoA + H2O (R04170, EC 4.2.1.17). Catalysed by enoyl-CoA hydratase: paaF, fadB; 3-hydroxyacyl-CoA dehydrogenase / enoyl-CoA hydratase / 3-hydroxybutyryl-CoA epimerase: BN1229_v1_3032.
Step 11: (S)-3-Hydroxydodecanoyl-CoA <=> 3-Oxododecanoyl-CoA. (S)-3-Hydroxydodecanoyl-CoA + NAD+ <=> 3-Oxododecanoyl-CoA + NADH + H+ (R04741, EC 1.1.1.35). Catalysed by 3-hydroxyacyl-CoA dehydrogenase / enoyl-CoA hydratase / 3-hydroxybutyryl-CoA epimerase: BN1229_v1_3032.
Step 12: 3-Oxododecanoyl-CoA <=> Decanoyl-CoA + Acetyl-CoA. Reaction R04742. No gene is listed for this step.
Step 13: Decanoyl-CoA => trans-Dec-2-enoyl-CoA. Decanoyl-CoA + FAD <=> trans-Dec-2-enoyl-CoA + FADH2 (R04754, EC 1.3.99.-). Catalysed by acyl-CoA dehydrogenase: fadE.
Step 14: trans-Dec-2-enoyl-CoA <=> (S)-Hydroxydecanoyl-CoA. (S)-Hydroxydecanoyl-CoA <=> trans-Dec-2-enoyl-CoA + H2O (R04744, EC 4.2.1.17). Catalysed by enoyl-CoA hydratase: paaF, fadB; 3-hydroxyacyl-CoA dehydrogenase / enoyl-CoA hydratase / 3-hydroxybutyryl-CoA epimerase: BN1229_v1_3032.
Step 15: (S)-Hydroxydecanoyl-CoA <=> 3-Oxodecanoyl-CoA. Reaction R04743. No gene is listed for this step.
Step 16: 3-Oxodecanoyl-CoA <=> Octanoyl-CoA + Acetyl-CoA. Reaction R03778. No gene is listed for this step.
Step 17: Octanoyl-CoA => trans-Oct-2-enoyl-CoA. Octanoyl-CoA + FAD <=> trans-Oct-2-enoyl-CoA + FADH2 (R03777, EC 1.3.99.-). Catalysed by acyl-CoA dehydrogenase: fadE.
Step 18: trans-Oct-2-enoyl-CoA <=> (S)-3-Hydroxyoctanoyl-CoA. (S)-3-Hydroxyoctanoyl-CoA <=> trans-Oct-2-enoyl-CoA + H2O (R04746, EC 4.2.1.17). Catalysed by enoyl-CoA hydratase: paaF, fadB; 3-hydroxyacyl-CoA dehydrogenase / enoyl-CoA hydratase / 3-hydroxybutyryl-CoA epimerase: BN1229_v1_3032.
Step 19: (S)-3-Hydroxyoctanoyl-CoA <=> 3-Oxooctanoyl-CoA. (S)-3-Hydroxyoctanoyl-CoA + NAD+ <=> 3-Oxooctanoyl-CoA + NADH + H+ (R04745, EC 1.1.1.35). Catalysed by 3-hydroxyacyl-CoA dehydrogenase / enoyl-CoA hydratase / 3-hydroxybutyryl-CoA epimerase: BN1229_v1_3032.
Step 20: 3-Oxooctanoyl-CoA <=> Hexanoyl-CoA + Acetyl-CoA. Reaction R04747. No gene is listed for this step.
Step 21: Hexanoyl-CoA => trans-Hex-2-enoyl-CoA. Hexanoyl-CoA + FAD <=> trans-Hex-2-enoyl-CoA + FADH2 (R04751, EC 1.3.99.-). Catalysed by acyl-CoA dehydrogenase: fadE.
Step 22: trans-Hex-2-enoyl-CoA <=> (S)-Hydroxyhexanoyl-CoA. (S)-Hydroxyhexanoyl-CoA <=> trans-Hex-2-enoyl-CoA + H2O (R04749, EC 4.2.1.17). Catalysed by enoyl-CoA hydratase: paaF, fadB; 3-hydroxyacyl-CoA dehydrogenase / enoyl-CoA hydratase / 3-hydroxybutyryl-CoA epimerase: BN1229_v1_3032.
Step 23: (S)-Hydroxyhexanoyl-CoA <=> 3-Oxohexanoyl-CoA. (S)-Hydroxyhexanoyl-CoA + NAD+ <=> 3-Oxohexanoyl-CoA + NADH + H+ (R04748, EC 1.1.1.35). Catalysed by 3-hydroxyacyl-CoA dehydrogenase / enoyl-CoA hydratase / 3-hydroxybutyryl-CoA epimerase: BN1229_v1_3032.
Step 24: 3-Oxohexanoyl-CoA <=> Butanoyl-CoA + Acetyl-CoA. Acetyl-CoA + Butanoyl-CoA <=> CoA + 3-Oxohexanoyl-CoA (R01177, EC 2.3.1.9). Catalysed by acetyl-CoA C-acetyltransferase: phbA (BN1229_v1_1522), yqeF (BN1229_v1_1536), fadI (BN1229_v1_3033).
Step 25: Butanoyl-CoA => Crotonoyl-CoA. Butanoyl-CoA + FAD <=> FADH2 + Crotonoyl-CoA (R01175, EC 1.3.99.-). Catalysed by acyl-CoA dehydrogenase: fadE.
Step 26: Crotonoyl-CoA <=> (S)-3-Hydroxybutanoyl-CoA. (S)-3-Hydroxybutanoyl-CoA <=> Crotonoyl-CoA + H2O (R03026, EC 4.2.1.17). Catalysed by enoyl-CoA hydratase: paaF, fadB; 3-hydroxyacyl-CoA dehydrogenase / enoyl-CoA hydratase / 3-hydroxybutyryl-CoA epimerase: BN1229_v1_3032.
Step 27: (S)-3-Hydroxybutanoyl-CoA <=> Acetoacetyl-CoA. (S)-3-Hydroxybutanoyl-CoA + NAD+ <=> Acetoacetyl-CoA + NADH + H+ (R01975, EC 1.1.1.35). Catalysed by 3-hydroxyacyl-CoA dehydrogenase / enoyl-CoA hydratase / 3-hydroxybutyryl-CoA epimerase: BN1229_v1_3032.
Step 28: Acetoacetyl-CoA <=> Acetyl-CoA. 2 Acetyl-CoA <=> CoA + Acetoacetyl-CoA (R00238, EC 2.3.1.9). Catalysed by acetyl-CoA C-acetyltransferase: phbA, yqeF, fadI.

## Further reactions
* Hexadecanoic acid <=> Palmitoyl-CoA. ATP + Hexadecanoic acid + CoA <=> AMP + Palmitoyl-CoA + Diphosphate (R01280, EC 6.2.1.3). Catalysed by long-chain-fatty-acid---CoA ligase: lcfA (BN1229_v1_3035).
* (S)-3-Hydroxybutanoyl-CoA <=> (R)-3-Hydroxybutanoyl-CoA (R03276, EC 5.1.2.3). Catalysed by 3-hydroxyacyl-CoA dehydrogenase / enoyl-CoA hydratase / 3-hydroxybutyryl-CoA epimerase: BN1229_v1_3032.
* Acyl-carrier protein + Long-chain fatty acid <=> Long-chain acyl-[acyl-carrier protein]. ATP + Long-chain fatty acid + Acyl-carrier protein <=> AMP + Diphosphate + Long-chain acyl-[acyl-carrier protein] (R01406, EC 6.2.1.20). Catalysed by acyl-[acyl-carrier-protein]-phospholipid O-acyltransferase / long-chain-fatty-acid--[acyl-carrier-protein] ligase: BN1229_v1_2299, BN1229_v1_2840.
* Glutaryl-CoA => Crotonoyl-CoA. Glutaryl-CoA + FAD <=> FADH2 + Crotonoyl-CoA + CO2 (R02487, EC 1.3.8.6). Catalysed by glutaryl-CoA dehydrogenase: BN1229_v1_0808, gcdH (BN1229_v1_2703).
* Primary alcohol <=> Aldehyde. Primary alcohol + NAD+ <=> Aldehyde + NADH + H+ (R00623, EC 1.1.1.1). Catalysed by alcohol dehydrogenase, propanol-preferring: adhA (BN1229_v1_1861).
* Oxidized rubredoxin => Reduced rubredoxin. 2 Reduced rubredoxin + NAD+ + H+ <=> 2 Oxidized rubredoxin + NADH (R02000, EC 1.18.1.3). Catalysed by 3-phenylpropionate/trans-cinnamate dioxygenase ferredoxin reductase component: fdr (BN1229_v1_2293).

## Compounds on the reference map, across all species
CoA; Acetyl-CoA; Aldehyde; Butanoyl-CoA; Palmitoyl-CoA; Fatty acid; Primary alcohol; Acyl-carrier protein; Hexadecanoic acid; Acetoacetyl-CoA; Reduced rubredoxin; Oxidized rubredoxin; Glutarate; Hexadecanal; Glutaryl-CoA; Long-chain fatty acid; 1-Hexadecanol; Crotonoyl-CoA; (S)-3-Hydroxybutanoyl-CoA; Alkane; Lauroyl-CoA; Octanoyl-CoA; Tetradecanoyl-CoA; L-Palmitoylcarnitine; 2-trans-Dodecenoyl-CoA; omega-Hydroxy fatty acid; (R)-3-Hydroxybutanoyl-CoA; alpha-Hydroxy fatty acid; (S)-3-Hydroxyhexadecanoyl-CoA; 3-Oxopalmitoyl-CoA; (S)-3-Hydroxytetradecanoyl-CoA; 3-Oxotetradecanoyl-CoA; (S)-3-Hydroxydodecanoyl-CoA; 3-Oxododecanoyl-CoA; (S)-Hydroxydecanoyl-CoA; 3-Oxodecanoyl-CoA; (S)-3-Hydroxyoctanoyl-CoA; 3-Oxooctanoyl-CoA; (S)-Hydroxyhexanoyl-CoA; 3-Oxohexanoyl-CoA; Hexanoyl-CoA; trans-Hex-2-enoyl-CoA; trans-Hexadec-2-enoyl-CoA; trans-Tetradec-2-enoyl-CoA; Decanoyl-CoA; trans-Dec-2-enoyl-CoA; trans-Oct-2-enoyl-CoA; trans,cis-Lauro-2,6-dienoyl-CoA; cis,cis-3,6-Dodecadienoyl-CoA; Long-chain acyl-[acyl-carrier protein]

## Modules complete in this genome
* beta-Oxidation, acyl-CoA synthesis (M00086)

## Related pathways
* Citrate cycle (TCA cycle); Fatty acid biosynthesis; Glycerolipid metabolism; Glyoxylate and dicarboxylate metabolism; Butanoate metabolism
